Organism: Verminephrobacter eiseniae EF01-2. Proteins placed by automatic annotation (unreviewed entries).

Sub-pathway: succinyl-CoA from propanoyl-CoA
Step 1 of 3: propionyl-CoA carboxylase (EC 6.4.1.3). Genes: Veis_3403 (A1WNB7)
  propanoyl-CoA + hydrogencarbonate + ATP = (S)-methylmalonyl-CoA + ADP + phosphate + H(+) [RHEA:23720]

Pathway: propanoyl-CoA degradation (metabolic intermediate metabolism) in Verminephrobacter eiseniae EF01-2.
